A KEGG organism pathway
Organism: Emiliania huxleyi (Eukaryotes > Protists > other Eukaryota > Haptophyta)
Derived from the reference map by orthology, which does not show that the pathway is active here.

Reaction sequence 1 (genes listed for only part of it)
1) Malonyl-[acyl-carrier protein] => Malonyl-[acp] methyl ester. Reaction R09543. No gene is listed for this step.
2) Malonyl-[acp] methyl ester => 3-Ketoglutaryl-[acp] methyl ester. Malonyl-[acp] methyl ester + Malonyl-[acyl-carrier protein] <=> 3-Ketoglutaryl-[acp] methyl ester + CO2 + Acyl-carrier protein (R10115, EC 2.3.1.179). Catalysed by 3-oxoacyl-[acyl-carrier-protein] synthase II: EMIHUDRAFT_111887, EMIHUDRAFT_415523, EMIHUDRAFT_438034.
3) 3-Ketoglutaryl-[acp] methyl ester => 3-Hydroxyglutaryl-[acp] methyl ester. 3-Ketoglutaryl-[acp] methyl ester + NADPH + H+ <=> 3-Hydroxyglutaryl-[acp] methyl ester + NADP+ (R10116, EC 1.1.1.100). Catalysed by 3-oxoacyl-[acyl-carrier protein] reductase: EMIHUDRAFT_438770, EMIHUDRAFT_462459, EMIHUDRAFT_468694.
4) 3-Hydroxyglutaryl-[acp] methyl ester => Enoylglutaryl-[acp] methyl ester. 3-Hydroxyglutaryl-[acp] methyl ester <=> Enoylglutaryl-[acp] methyl ester + H2O (R10117, EC 4.2.1.59). Catalysed by 3-hydroxyacyl-[acyl-carrier-protein] dehydratase: EMIHUDRAFT_349920, EMIHUDRAFT_369379.
5) Enoylglutaryl-[acp] methyl ester => Glutaryl-[acp] methyl ester. Enoylglutaryl-[acp] methyl ester + NADPH + H+ <=> Glutaryl-[acp] methyl ester + NADP+ (R10118, EC 1.3.1.10). Catalysed by enoyl-[acyl-carrier protein] reductase I: EMIHUDRAFT_462385.
6) Glutaryl-[acp] methyl ester => 3-Ketopimeloyl-[acp] methyl ester. Glutaryl-[acp] methyl ester + Malonyl-[acyl-carrier protein] <=> 3-Ketopimeloyl-[acp] methyl ester + CO2 + Acyl-carrier protein (R10119, EC 2.3.1.179). Catalysed by 3-oxoacyl-[acyl-carrier-protein] synthase II: EMIHUDRAFT_111887, EMIHUDRAFT_415523, EMIHUDRAFT_438034.
7) 3-Ketopimeloyl-[acp] methyl ester => 3-Hydroxypimeloyl-[acp] methyl ester. 3-Ketopimeloyl-[acp] methyl ester + NADPH + H+ <=> 3-Hydroxypimeloyl-[acp] methyl ester + NADP+ (R10120, EC 1.1.1.100). Catalysed by 3-oxoacyl-[acyl-carrier protein] reductase: EMIHUDRAFT_438770, EMIHUDRAFT_462459, EMIHUDRAFT_468694.
8) 3-Hydroxypimeloyl-[acp] methyl ester => Enoylpimeloyl-[acp] methyl ester. 3-Hydroxypimeloyl-[acp] methyl ester <=> Enoylpimeloyl-[acp] methyl ester + H2O (R10121, EC 4.2.1.59). Catalysed by 3-hydroxyacyl-[acyl-carrier-protein] dehydratase: EMIHUDRAFT_349920, EMIHUDRAFT_369379.
9) Enoylpimeloyl-[acp] methyl ester => Pimeloyl-[acyl-carrier protein] methyl ester. Enoylpimeloyl-[acp] methyl ester + NADPH + H+ <=> Pimeloyl-[acyl-carrier protein] methyl ester + NADP+ (R10122, EC 1.3.1.10). Catalysed by enoyl-[acyl-carrier protein] reductase I: EMIHUDRAFT_462385.
10) Pimeloyl-[acyl-carrier protein] methyl ester => Pimeloyl-[acyl-carrier protein]. Reaction R09725. No gene is listed for this step.

Reaction sequence 2 (genes listed for only part of it)
1) Pimeloyl-[acyl-carrier protein] => 8-Amino-7-oxononanoate. Pimeloyl-[acyl-carrier protein] + L-Alanine <=> 8-Amino-7-oxononanoate + Acyl-carrier protein + CO2 (R10124, EC 2.3.1.47). Catalysed by 8-amino-7-oxononanoate synthase: EMIHUDRAFT_250705, EMIHUDRAFT_72721.
2) New starting compound: Pimeloyl-CoA => 8-Amino-7-oxononanoate. Pimeloyl-CoA + L-Alanine <=> 8-Amino-7-oxononanoate + CoA + CO2 (R03210, EC 2.3.1.47). Catalysed by 8-amino-7-oxononanoate synthase: EMIHUDRAFT_250705, EMIHUDRAFT_72721.
3) 8-Amino-7-oxononanoate => 7,8-Diaminononanoate. Reaction R03231. No gene is listed for this step.
4) 7,8-Diaminononanoate => Dethiobiotin. Reaction R03182. No gene is listed for this step.
5) Dethiobiotin => Biotin. Dethiobiotin + Sulfur donor + 2 S-Adenosyl-L-methionine + 2 e- + 2 H+ <=> Biotin + 2 L-Methionine + 2 5'-Deoxyadenosine (R01078, EC 2.8.1.6). Catalysed by biotin synthase: EMIHUDRAFT_423761.

Name of this pathway: Biotin metabolism - Emiliania huxleyi
KEGG pathway ehx00780
Class: Metabolism > Metabolism of cofactors and vitamins
